A KEGG organism pathway
Organism: Flavobacterium humidisoli (Prokaryotes > Bacteria > Bacteroidota > Flavobacterium)
Genes are placed on KEGG's reference pathway by orthology. The organism may not use every step.

[Reaction sequence 1 (genes listed for only part of it)]
1) Hydroxyproline <=> cis-4-Hydroxy-D-proline (R03296, EC 5.1.1.8). Catalysed by 4-hydroxyproline epimerase: M0M44_18535.
2) cis-4-Hydroxy-D-proline => 1-Pyrroline-4-hydroxy-2-carboxylate. Reaction R11428. No gene is listed for this step.
3) 1-Pyrroline-4-hydroxy-2-carboxylate => 2,5-Dioxopentanoate. 1-Pyrroline-4-hydroxy-2-carboxylate + H2O <=> 2,5-Dioxopentanoate + Ammonia (R02280, EC 3.5.4.22). Catalysed by 1-pyrroline-4-hydroxy-2-carboxylate deaminase: M0M44_18545.
4) 2,5-Dioxopentanoate => 2-Oxoglutarate. 2,5-Dioxopentanoate + NADP+ + H2O <=> 2-Oxoglutarate + NADPH + H+ (R00264, EC 1.2.1.26). Catalysed by 2,5-dioxopentanoate dehydrogenase: M0M44_18540.

[Further reactions]
* L-Alanine <=> D-Alanine (R00401, EC 5.1.1.1). Catalysed by Alr-MurF fusion protein: M0M44_06805.
* D-Alanine => D-Alanyl-D-alanine. ATP + 2 D-Alanine <=> ADP + Orthophosphate + D-Alanyl-D-alanine (R01150, EC 6.3.2.4). Catalysed by D-alanine-D-alanine ligase: M0M44_14610.
* L-Aspartate <=> D-Aspartate (R00491, EC 5.1.1.13). Catalysed by aspartate racemase: M0M44_14040.
* D-Glutamine => D-Glutamate. D-Glutamine + H2O <=> D-Glutamate + Ammonia (R01579, EC 3.5.1.2). Catalysed by glutaminase: glsA (M0M44_07405).
* D-Glutamate => UDP-N-acetylmuramoyl-L-alanyl-D-glutamate. ATP + UDP-N-acetylmuramoyl-L-alanine + D-Glutamate <=> ADP + Orthophosphate + UDP-N-acetylmuramoyl-L-alanyl-D-glutamate (R02783, EC 6.3.2.9). Catalysed by UDP-N-acetylmuramoylalanine--D-glutamate ligase: murD (M0M44_09305).
* N-Acetyl-D-glutamate <=> N-Acetyl-L-glutamate (R13097, EC 5.1.1.25). Catalysed by L-Ala-D/L-Glu epimerase / N-acetyl-D-glutamate racemase: M0M44_12350.
* L-Glutamate <=> D-Glutamate (R00260, EC 5.1.1.3). Catalysed by glutamate racemase: murI (M0M44_08700).
* D-Phenylalanine => Phenylpyruvate. D-Phenylalanine + H2O + Quinone <=> Phenylpyruvate + Ammonia + Hydroquinone (R01374, EC 1.4.5.1). Catalysed by D-amino-acid dehydrogenase: M0M44_18530.
* LL-2,6-Diaminoheptanedioate <=> meso-2,6-Diaminoheptanedioate (R02735, EC 5.1.1.7). Catalysed by diaminopimelate epimerase: dapF (M0M44_00070).
* meso-2,6-Diaminoheptanedioate => L-Lysine. meso-2,6-Diaminoheptanedioate <=> L-Lysine + CO2 (R00451, EC 4.1.1.20). Catalysed by diaminopimelate decarboxylase: lysA (M0M44_12300).

The pathway described above: D-Amino acid metabolism - Flavobacterium humidisoli
KEGG pathway fhu00470
Class: Metabolism > Metabolism of other amino acids
